Pathway: Biosynthesis of various plant secondary metabolites - Chondrus crispus (carragheen)
KEGG pathway ccp00999
Organism: Chondrus crispus (carragheen) (Eukaryotes > Plants > Red algae > Florideophyceae)
Genes are placed on KEGG's reference pathway by orthology. The organism may not use every step.
Only part of this genome's gene assignments is listed here.
Class: Metabolism > Biosynthesis of other secondary metabolites

## Reactions
* L-Methionine => S-Adenosyl-L-methionine. Orthophosphate + Diphosphate + S-Adenosyl-L-methionine <=> ATP + L-Methionine + H2O (R00177, EC 2.5.1.6). Catalysed by S-adenosylmethionine synthetase: CHC_T00001840001, CHC_T00002078001, CHC_T00006961001, CHC_T00008826001.
* 3-Dehydroshikimate => 3,5-Dehydroshikimate. 3-Dehydroshikimate + NADP+ <=> 3,5-Dehydroshikimate + NADPH + H+ (R12885, EC 1.1.1.25). Catalysed by 3-dehydroquinate dehydratase / shikimate dehydrogenase: CHC_T00007254001.
